Organism: Chondrus crispus
Source: MapMan bin assignment (Mercator4 X4, Ensembl Plants 39)

Genes assigned to this bin (2):
- CHC_T00004341001 (hypothetical protein)
- CHC_T00007882001 (hypothetical protein)

MapMan bin: RNA processing > organelle machineries > RNA modification > tRNA thiolation > MnmA pathway > tRNA thiouridylase
Identifier: 16.10.4.1.1.1
Parent bin: RNA processing > organelle machineries > RNA modification > tRNA thiolation > MnmA pathway
